L-threonine biosynthesis in Aequorivita sublithincola DSM 14238

Class: Amino-acid biosynthesis. Proteins placed by automatic annotation (unreviewed entries).

Sub-pathway: L-threonine from L-aspartate
Step 1 of 5: aspartate kinase (EC 2.7.2.4). Genes: Aeqsu_1161 (I3YUI9)
  L-aspartate + ATP = 4-phospho-L-aspartate + ADP [RHEA:23776]
Step 2 of 5: aspartate-semialdehyde dehydrogenase (EC 1.2.1.11). Genes: asd (Aeqsu_1048, I3YU79)
  L-aspartate 4-semialdehyde + phosphate + NADP(+) = 4-phospho-L-aspartate + NADPH + H(+) [RHEA:24284]
Step 3 of 5: homoserine dehydrogenase (EC 1.1.1.3). Genes: Aeqsu_1836 (I3YWE5)
  L-homoserine + NAD(+) = L-aspartate 4-semialdehyde + NADH + H(+) [RHEA:15757]
  L-homoserine + NADP(+) = L-aspartate 4-semialdehyde + NADPH + H(+) [RHEA:15761]
